Malonyl-CoA biosynthesis in Weissella halotolerans DSM 20190

Class: Lipid metabolism. Proteins placed by automatic annotation (unreviewed entries).

Sub-pathway: malonyl-CoA from acetyl-CoA
Step 1 of 1: biotin carboxylase (EC 6.3.4.14). Genes: IV68_GL000064 (A0A0R2FXY1)
  N(6)-biotinyl-L-lysyl-[protein] + hydrogencarbonate + ATP = N(6)-carboxybiotinyl-L-lysyl-[protein] + ADP + phosphate + H(+) [RHEA:13501]
Step 1 of 1: acetyl-CoA carboxytransferase (EC 2.1.3.15). Genes: accD (IV68_GL000065, A0A0R2FXY2), IV68_GL000066 (A0A0R2G9B7)
  N(6)-carboxybiotinyl-L-lysyl-[protein] + acetyl-CoA = N(6)-biotinyl-L-lysyl-[protein] + malonyl-CoA [RHEA:54728]
